Pathway: Riboflavin metabolism - Yersinia similis
KEGG pathway ysi00740
Organism: Yersinia similis (Prokaryotes > Bacteria > Enterobacteria > Yersinia)
Projected from a reference pathway through KEGG orthologs, so not all of it need apply to this organism.
Class: Metabolism > Metabolism of cofactors and vitamins

## Riboflavin biosynthesis, plants and bacteria, GTP => riboflavin/FMN/FAD (module M00125, complete in this genome)
(1) GTP => 2,5-Diamino-6-(5-phospho-D-ribosylamino)pyrimidin-4(3H)-one. GTP + 4 H2O <=> Formate + 2,5-Diamino-6-(5-phospho-D-ribosylamino)pyrimidin-4(3H)-one + 2 Orthophosphate (R00425, EC 3.5.4.25). Catalysed by GTP cyclohydrolase II: ribA (BF17_19765).
(2) 2,5-Diamino-6-(5-phospho-D-ribosylamino)pyrimidin-4(3H)-one => 5-Amino-6-(5'-phosphoribosylamino)uracil. 2,5-Diamino-6-(5-phospho-D-ribosylamino)pyrimidin-4(3H)-one + H2O <=> 5-Amino-6-(5'-phosphoribosylamino)uracil + Ammonia (R03459, EC 3.5.4.26). Catalysed by diaminohydroxyphosphoribosylaminopyrimidine deaminase / 5-amino-6-(5-phosphoribosylamino)uracil reductase: ribD (BF17_13080).
(3) 5-Amino-6-(5'-phosphoribosylamino)uracil => 5-Amino-6-(5'-phospho-D-ribitylamino)uracil. 5-Amino-6-(5'-phospho-D-ribitylamino)uracil + NADP+ <=> 5-Amino-6-(5'-phosphoribosylamino)uracil + NADPH + H+ (R03458, EC 1.1.1.193). Catalysed by diaminohydroxyphosphoribosylaminopyrimidine deaminase / 5-amino-6-(5-phosphoribosylamino)uracil reductase: ribD.
(4) 5-Amino-6-(5'-phospho-D-ribitylamino)uracil => 5-Amino-6-(1-D-ribitylamino)uracil. 5-Amino-6-(5'-phospho-D-ribitylamino)uracil + H2O <=> 5-Amino-6-(1-D-ribitylamino)uracil + Orthophosphate (R07280, EC 3.1.3.104). Catalysed by FMN hydrolase / 5-amino-6-(5-phospho-D-ribitylamino)uracil phosphatase: BF17_09000.
(5) New starting compound: D-Ribulose 5-phosphate => L-3,4-Dihydroxybutan-2-one 4-phosphate. D-Ribulose 5-phosphate <=> L-3,4-Dihydroxybutan-2-one 4-phosphate + Formate (R07281, EC 4.1.99.12). Catalysed by 3,4-dihydroxy 2-butanone 4-phosphate synthase: ribB (BF17_04225).
(6) 5-Amino-6-(1-D-ribitylamino)uracil + L-3,4-Dihydroxybutan-2-one 4-phosphate => 6,7-Dimethyl-8-(D-ribityl)lumazine. 5-Amino-6-(1-D-ribitylamino)uracil + L-3,4-Dihydroxybutan-2-one 4-phosphate <=> 6,7-Dimethyl-8-(D-ribityl)lumazine + 2 H2O + Orthophosphate (R04457, EC 2.5.1.78). Catalysed by 6,7-dimethyl-8-ribityllumazine synthase: ribH (BF17_13085).
(7) 6,7-Dimethyl-8-(D-ribityl)lumazine => Riboflavin. 2 6,7-Dimethyl-8-(D-ribityl)lumazine <=> Riboflavin + 5-Amino-6-(1-D-ribitylamino)uracil (R00066, EC 2.5.1.9). Catalysed by riboflavin synthase: BF17_20600.
(8) Riboflavin => FMN. ATP + Riboflavin <=> ADP + FMN (R00549, EC 2.7.1.26). Catalysed by riboflavin kinase / FMN adenylyltransferase: BF17_11360.
(9) FMN => FAD. ATP + FMN <=> Diphosphate + FAD (R00161, EC 2.7.7.2). Catalysed by riboflavin kinase / FMN adenylyltransferase: BF17_11360.

## Further reactions
  FMN => Riboflavin. FMN + H2O <=> Riboflavin + Orthophosphate (R00548, EC 3.1.3.102, 3.1.3.2). Catalysed by 4-phytase / acid phosphatase: BF17_21295; FMN hydrolase / 5-amino-6-(5-phospho-D-ribitylamino)uracil phosphatase: BF17_09000.
  Riboflavin => Reduced riboflavin. Reduced riboflavin + NADP+ <=> Riboflavin + NADPH + H+ (R05707, EC 1.5.1.41). Catalysed by NAD(P)H-flavin reductase: fre (BF17_09375).
  FMN => Reduced FMN. Reduced FMN + NAD+ <=> FMN + NADH + H+ (R05705, EC 1.5.1.41). Catalysed by NAD(P)H-flavin reductase: fre.
  Dimethylallyl phosphate + Reduced FMN => Prenylated FMNH2. Dimethylallyl phosphate + Reduced FMN <=> Prenylated FMNH2 + Orthophosphate (R11225, EC 2.5.1.129). Catalysed by flavin prenyltransferase: BF17_22510.
  FMN => Reduced FMN. Reduced FMN + NADP+ <=> FMN + NADPH + H+ (R05706, EC 1.5.1.38). Catalysed by FMN reductase: BF17_05655.
  Riboflavin => Reduced riboflavin. Reduced riboflavin + NAD+ <=> Riboflavin + NADH + H+ (R09750, EC 1.5.1.41). Catalysed by NAD(P)H-flavin reductase: fre.
  Dimethylallyl diphosphate => Dimethylallyl phosphate. Dimethylallyl diphosphate + H2O <=> Dimethylallyl phosphate + Orthophosphate (R12896, EC 3.6.1.-). Catalysed by ADP-ribose diphosphatase: nudF (BF17_04195); phosphatase NudJ: BF17_21575.

## Compounds on the reference map, across all species
FAD; GTP; FMN; D-Ribulose 5-phosphate; Dimethylallyl diphosphate; Riboflavin; Ribitol; Reduced riboflavin; 5-Amino-6-(5'-phosphoribosylamino)uracil; 2,5-Diamino-6-(5-phospho-D-ribosylamino)pyrimidin-4(3H)-one; FADH2; Prenol; Lumichrome; Reduced FMN; Dimethylbenzimidazole; 6,7-Dimethyl-8-(D-ribityl)lumazine; 5-Amino-6-(5'-phospho-D-ribitylamino)uracil; 5-Amino-6-(1-D-ribitylamino)uracil; 7-Hydroxy-6-methyl-8-ribityllumazine; L-3,4-Dihydroxybutan-2-one 4-phosphate; 2-Amino-5-formylamino-6-(5-phospho-D-ribosylamino)pyrimidin-4(3H)-one; 2,5-Diamino-6-(5-phospho-D-ribitylamino)pyrimidin-4(3H)-one; Dimethylallyl phosphate; Prenylated FMNH2

## Modules complete in this genome
  Riboflavin biosynthesis, plants and bacteria, GTP => riboflavin/FMN/FAD (M00125)

## Related pathways
  Pentose phosphate pathway; Pentose and glucuronate interconversions; Purine metabolism; Porphyrin metabolism; Terpenoid backbone biosynthesis
